MapMan bin: Carbohydrate metabolism > nucleotide sugar biosynthesis > GDP-L-fucose biosynthesis > de novo biosynthesis
Species: Medicago truncatula
Database: MapMan bin assignment (PLAZA 5.0)
Identifier: 3.13.2.1
Parent bin: Carbohydrate metabolism > nucleotide sugar biosynthesis > GDP-L-fucose biosynthesis
Child terms with annotated genes: Carbohydrate metabolism > nucleotide sugar biosynthesis > GDP-L-fucose biosynthesis > de novo biosynthesis > GDP-D-mannose 4,6-dehydratase (MUR1) (2); Carbohydrate metabolism > nucleotide sugar biosynthesis > GDP-L-fucose biosynthesis > de novo biosynthesis > GDP-L-fucose synthase (1)

Carbohydrate metabolism > nucleotide sugar biosynthesis > GDP-L-fucose biosynthesis > de novo biosynthesis > GDP-D-mannose 4,6-dehydratase (MUR1) (2):
Medtr5g021760 Medtr5g021770

Carbohydrate metabolism > nucleotide sugar biosynthesis > GDP-L-fucose biosynthesis > de novo biosynthesis > GDP-L-fucose synthase (1):
Medtr7g108490
